Glycine biosynthesis in Pontixanthobacter aquaemixtae

Class: Amino-acid biosynthesis. Proteins placed by automatic annotation (unreviewed entries).

Sub-pathway: glycine from L-serine
Step 1 of 1: glycine hydroxymethyltransferase (EC 2.1.2.1). Genes: glyA (GRI41_04985, A0A844ZQN5)
  (6R)-5,10-methylene-5,6,7,8-tetrahydrofolate + glycine + H2O = (6S)-5,6,7,8-tetrahydrofolate + L-serine [RHEA:15481]
